Phosphatidylethanolamine biosynthesis in Neotoma lepida

Class: Phospholipid metabolism. Proteins placed by automatic annotation (unreviewed entries).

Sub-pathway: phosphatidylethanolamine from CDP-diacylglycerol
Step 2 of 2: phosphatidylserine decarboxylase (EC 4.1.1.65). Genes: PISD (A6R68_16525, A0A1A6HEK9)
  a 1,2-diacyl-sn-glycero-3-phospho-L-serine + H(+) = a 1,2-diacyl-sn-glycero-3-phosphoethanolamine + CO2 [RHEA:20828]

Sub-pathway: phosphatidylethanolamine from ethanolamine
Step 2 of 3: ethanolamine-phosphate cytidylyltransferase (EC 2.7.7.14). Genes: A6R68_00461 (A0A1A6GYB2)
  phosphoethanolamine + CTP + H(+) = CDP-ethanolamine + diphosphate [RHEA:24592]
